Organism: Silicimonas algicola. Proteins placed by automatic annotation (unreviewed entries).

Sub-pathway: L-glutamate 5-semialdehyde from L-glutamate
Step 1 of 2: glutamate 5-kinase (EC 2.7.2.11). Genes: proB (C8D95_10294, A0A316G8Z5)
  L-glutamate + ATP = L-glutamyl 5-phosphate + ADP [RHEA:14877]
Step 2 of 2: glutamate-5-semialdehyde dehydrogenase (EC 1.2.1.41). Genes: proA (C8D95_10295, A0A316GA06)
  L-glutamate 5-semialdehyde + phosphate + NADP(+) = L-glutamyl 5-phosphate + NADPH + H(+) [RHEA:19541]

Sub-pathway: L-proline from L-glutamate 5-semialdehyde
Step 1 of 1: pyrroline-5-carboxylate reductase (EC 1.5.1.2). Genes: proC (C8D95_105269, A0A316G6G3)
  L-proline + NAD(+) = (S)-1-pyrroline-5-carboxylate + NADH + 2 H(+) [RHEA:14105]
  L-proline + NADP(+) = (S)-1-pyrroline-5-carboxylate + NADPH + 2 H(+) [RHEA:14109]

Pathway: L-proline biosynthesis (amino-acid biosynthesis) in Silicimonas algicola.
